Organism: Setaria italica
Source: MapMan bin assignment (PLAZA 5.0)

Genes assigned to this bin (1):
- Seita.2G161900

MapMan bin: Protein modification > phosphorylation > protein serine/threonine phosphatase superfamily > PPP Fe-Zn-dependent phosphatase families > PP4-class phosphatase complex > catalytic component PP4c
Identifier: 18.4.25.1.3.1
Parent bin: Protein modification > phosphorylation > protein serine/threonine phosphatase superfamily > PPP Fe-Zn-dependent phosphatase families > PP4-class phosphatase complex
